C5-Branched dibasic acid metabolism - Nocardia mangyaensis
KEGG pathway nsl00660
Organism: Nocardia mangyaensis (Prokaryotes > Bacteria > Actinomycetota > Nocardia)
Projected from a reference pathway through KEGG orthologs, so not all of it need apply to this organism.
Class: Metabolism > Carbohydrate metabolism

Isoleucine biosynthesis, pyruvate => 2-oxobutanoate (module M00535, partly present):
1. Pyruvate => (R)-2-Methylmalate. Reaction R07399. No gene is listed for this step.
2. (R)-2-Methylmalate <=> 2-Methylmaleate. (R)-2-Methylmalate <=> 2-Methylmaleate + H2O (R03896, EC 4.2.1.35). Catalysed by 3-isopropylmalate/(R)-2-methylmalate dehydratase large subunit: BOX37_21900; 3-isopropylmalate/(R)-2-methylmalate dehydratase small subunit: BOX37_21895.
3. 2-Methylmaleate <=> D-erythro-3-Methylmalate. 2-Methylmaleate + H2O <=> D-erythro-3-Methylmalate (R03898, EC 4.2.1.35). Catalysed by 3-isopropylmalate/(R)-2-methylmalate dehydratase large subunit: BOX37_21900; 3-isopropylmalate/(R)-2-methylmalate dehydratase small subunit: BOX37_21895.
4. D-erythro-3-Methylmalate <=> 2-Oxobutanoate. 2-Oxobutanoate + CO2 + NADH + H+ <=> D-erythro-3-Methylmalate + NAD+ (R00994, EC 1.1.1.85). Catalysed by 3-isopropylmalate dehydrogenase: BOX37_09705, BOX37_21935.

Further reactions:
  Pyruvate => (S)-2-Acetolactate. (S)-2-Acetolactate + CO2 <=> 2 Pyruvate (R00226, EC 2.2.1.6). Catalysed by acetolactate synthase I/II/III large subunit: BOX37_17110, BOX37_22180, BOX37_31650; acetolactate synthase I/III small subunit: BOX37_22175.
  Itaconate <=> Itaconyl-CoA. ATP + Itaconate + CoA <=> ADP + Orthophosphate + Itaconyl-CoA (R02404, EC 6.2.1.5). Catalysed by succinyl-CoA synthetase alpha subunit: BOX37_28610; succinyl-CoA synthetase beta subunit: BOX37_28615.
  Itaconyl-CoA <=> Itaconate. Succinyl-CoA + Itaconate <=> Succinate + Itaconyl-CoA (R02407, EC 2.8.3.-). Catalysed by itaconate CoA-transferase: BOX37_12945, BOX37_18400.
  (S)-2-Methylmalate <=> (3S)-Citramalyl-CoA. Succinyl-CoA + (S)-2-Methylmalate <=> Succinate + (3S)-Citramalyl-CoA (R03154, EC 2.8.3.22). Catalysed by itaconate CoA-transferase: BOX37_12945, BOX37_18400.
